# Nitrogen metabolism - Rhodobacter xanthinilyticus
KEGG pathway rhp00910
Organism: Rhodobacter xanthinilyticus (Prokaryotes > Bacteria > Alphaproteobacteria > Rhodobacter)
Derived from the reference map by orthology, which does not show that the pathway is active here.
Class: Metabolism > Energy metabolism

[Assimilatory nitrate reduction, nitrate => ammonia (module M00531, complete in this genome)]
(1) Nitrate <=> Nitrite. Nitrite + Acceptor + H2O <=> Nitrate + Reduced acceptor (R00798, EC 1.7.99.-). Catalysed by assimilatory nitrate reductase catalytic subunit: LPB142_00075; nitrate reductase gamma subunit: LPB142_00655.
(2) Nitrite => Ammonia. Ammonia + 3 NAD+ + 2 H2O <=> Nitrite + 3 NADH + 3 H+ (R00787, EC 1.7.1.4). Catalysed by nitrite reductase [NAD(P)H] small subunit: LPB142_00070; nitrite reductase [NAD(P)H] large subunit: LPB142_00065. Alternatively: Ammonia + 3 NADP+ + 2 H2O <=> Nitrite + 3 NADPH + 3 H+ (R00789, EC 1.7.1.4). Catalysed by nitrite reductase [NAD(P)H] small subunit: LPB142_00070; nitrite reductase [NAD(P)H] large subunit: LPB142_00065.

[Further reactions]
Nitrite => Nitric oxide. Nitric oxide + H2O + Ferricytochrome c <=> Nitrite + Ferrocytochrome c + H+ (R00783, EC 1.7.2.1). Catalysed by nitrite reductase (NO-forming) / hydroxylamine reductase: LPB142_12525.
Nitrite => Nitric oxide. Nitric oxide + H2O + Oxidized azurin <=> Nitrite + Reduced azurin + H+ (R00785, EC 1.7.2.1). Catalysed by nitrite reductase (NO-forming) / hydroxylamine reductase: LPB142_12525.
Nitric oxide => Nitrous oxide. 2 Nitric oxide + 2 Ferrocytochrome c + 2 H+ <=> Nitrous oxide + 2 Ferricytochrome c + H2O (R00294, EC 1.7.2.5). Catalysed by nitric oxide reductase subunit B: LPB142_12550.
Nitrate => Nitrite. Nitrate + Hydroquinone <=> Nitrite + Quinone + H2O (R09497, EC 1.7.5.1). Catalysed by nitrate reductase gamma subunit: LPB142_00655.
Hydroxylamine => Ammonia. Ammonia + NAD+ + H2O <=> Hydroxylamine + NADH + H+ (R00143, EC 1.7.99.1). Catalysed by nitrite reductase (NO-forming) / hydroxylamine reductase: LPB142_12525.

[Other genes on the map]
LPB142_00050: nitrate ABC transporter substrate-binding protein [K15576]
LPB142_00055: nitrate ABC transporter permease [K15577]
LPB142_00060: nitrate/sulfonate/bicarbonate ABC transporter ATP-binding protein [K15578; EC 7.3.2.4]
LPB142_12545: cytochrome

[Modules complete in this genome]
Assimilatory nitrate reduction, nitrate => ammonia (M00531)
